Organism: Noviherbaspirillum saxi. Proteins placed by automatic annotation (unreviewed entries).

Sub-pathway: acetoacetate from (S)-3-hydroxy-3-methylglutaryl-CoA
Step 1 of 1: hydroxymethylglutaryl-CoA lyase (EC 4.1.3.4). Genes: D3871_27705 (A0A3A3FG97), D3871_18710 (A0A3A3FLU1), D3871_00155 (A0A3A3G895)
  (3S)-3-hydroxy-3-methylglutaryl-CoA = acetoacetate + acetyl-CoA [RHEA:24404]

Pathway: (S)-3-hydroxy-3-methylglutaryl-CoA degradation (metabolic intermediate metabolism) in Noviherbaspirillum saxi.
